unsaturated, even numbered fatty acid β-oxidation

Organism: Lactuca sativa
Source: LettuceCyc enzyme list, placed on PMN pathways by enzyme name (computationally predicted pathway/genome database)

Identifier: PWY-5138
Synonyms: fatty acid β-oxidation IV (unsaturated, even number)
Pathway class: Fatty Acid Degradation
Evidence in the reference record: computational

Summary (from the reference record of this pathway):
Some of the most prevalent fatty acids in lipid storage tissues, such as linoleate and α-linolenate, contain cis-double bonds on even-numbered carbons. When such fatty acids are processed by the first enzyme of the core β-oxidation pathway, short-chain acyl-CoA oxidase (see fatty acid β-oxidation II (peroxisome)), they are converted into a (2E,4Z)-2,4-dienoyl-CoA. This intermediate cannot proceed directly through the core β-oxidation pathway, and must be processed via either of two alternative routes. In the first route a (2E,4Z)-2,4-dienoyl-CoA enters the so called reductase/isomerase pathway, which involves the enzymes 2,4-dienoyl-CoA reductase and delta-3, delta2-enoyl-CoA isomerase. In this route the dienoyl-CoA is converted to a (2E)-2-enoyl-CoA, which can be processed further by the core β-oxidation pathway. Alternatively, a (2E,4Z)-2,4-dienoyl-CoA can be converted to a (2Z)-2-enoyl-CoA through one more cycle of core beta-oxidation pathway. A cis-2-enoyl-CoA cannot be completely degraded via the core β-oxidation pathway since its hydratation yields a 2,3,4-saturated (3R)-3-hydroxyacyl-CoA which is not a substrate for ENZRXN-12592. Thus, the D-3-hydroxyacyl-CoA enters the so called epimerase pathway that involves converting a 2,3,4-saturated (3R)-3-hydroxyacyl-CoA to a 2,3,4-saturated (3S)-3-hydroxyacyl-CoA by ENZRXN-12606. Alternatively, this conversion can be performed by two stereo-specific enoyl-CoA hydratases. The L-3-hydroxyacyl-CoA then returns to the core β-oxidation pathway for complete degradation. The ENZRXN-12609 and ENZRXN-12606 activities, together with two enzyme activities also found in the core β-oxidation pathway, namely ENZRXN-12601 (2-enoyl-CoA hydratase I) and ENZRXN-12592, are attributed to a single multifunctional protein (MFP). Studies in Cucumis sativus cotyledon suggested the epimerase pathway is much more effective than the reductase/isomerase pathway [PMID 1879422], whereas studies in Arabidopsis thaliana indicated that both pathways have a similar contribution [PMID 11080293].

Reaction steps:
1. a 2,3,4-saturated (3R)-3-hydroxyacyl-CoA <=> a 2,3,4-saturated (3S)-3-hydroxyacyl-CoA (EC 5.1.2.3; OHBUTYRYL-COA-EPIM-RXN)
   enzyme: 3-hydroxybutyryl-CoA epimerase, encoded by LSAT_1_V5_GN_2_77700, LSAT_1_V5_GN_2_12940, LSAT_1_V5_GN_4_61320, LSAT_1_V5_GN_4_103321, LSAT_1_V5_GN_5_190860, LSAT_1_V5_GN_5_103001, LSAT_1_V5_GN_7_22341, LSAT_1_V5_GN_6_96420, LSAT_1_V5_GN_7_22361, LSAT_1_V5_GN_7_22400, LSAT_1_V5_GN_7_97701, LSAT_1_V5_GN_7_88340, LSAT_1_V5_GN_7_42121, LSAT_1_V5_GN_3_132221, LSAT_1_V5_GN_1_25980, LSAT_1_V5_GN_8_77480, LSAT_1_V5_GN_9_99740, LSAT_1_V5_GN_9_115840, LSAT_1_V5_GN_8_82520
2. a 2,3,4-saturated (3R)-3-hydroxyacyl-CoA => a (2E)-2-enoyl-CoA + H2O (EC 4.2.1.119; RXN-7699)
   enzyme: D-specific enoyl-CoA hydratase, encoded by LSAT_1_V5_GN_4_125820, LSAT_1_V5_GN_2_5940, LSAT_1_V5_GN_6_112040, LSAT_1_V5_GN_1_63680
3. a (2E,4Z)-2,4-dienoyl-CoA + NADPH + H+ => a (3E)-3-enoyl-CoA + NADP+ (EC 1.3.1.124; RXN-7835)
   enzyme: 2,4-dienoyl-CoA reductase, encoded by LSAT_1_V5_GN_7_75601, LSAT_1_V5_GN_3_107180
4. a (3E)-3-enoyl-CoA <=> a (2E)-2-enoyl-CoA (EC 5.3.3.8; RXN-7836)
   enzyme: enoyl-CoA isomerase, encoded by LSAT_1_V5_GN_2_77700, LSAT_1_V5_GN_2_12940, LSAT_1_V5_GN_4_61320, LSAT_1_V5_GN_2_117781, LSAT_1_V5_GN_4_103321, LSAT_1_V5_GN_5_72480, LSAT_1_V5_GN_5_190860, LSAT_1_V5_GN_5_103001, LSAT_1_V5_GN_7_22341, LSAT_1_V5_GN_6_96420, LSAT_1_V5_GN_7_22361, LSAT_1_V5_GN_7_22400, LSAT_1_V5_GN_7_97701, LSAT_1_V5_GN_7_88340, LSAT_1_V5_GN_7_42121, LSAT_1_V5_GN_3_132221, LSAT_1_V5_GN_3_122260, LSAT_1_V5_GN_3_121480, LSAT_1_V5_GN_1_25980, LSAT_1_V5_GN_8_77480, LSAT_1_V5_GN_9_99740, LSAT_1_V5_GN_9_115840, LSAT_1_V5_GN_8_82520
5. a (2E)-2-enoyl-CoA + H2O <=> a 2,3,4-saturated (3S)-3-hydroxyacyl-CoA (EC 4.2.1.17; ENOYL-COA-HYDRAT-RXN)
   enzyme: enoyl-CoA hydratase, encoded by LSAT_1_V5_GN_2_77700, LSAT_1_V5_GN_2_12940, LSAT_1_V5_GN_4_61320, LSAT_1_V5_GN_5_85041, LSAT_1_V5_GN_4_103321, LSAT_1_V5_GN_5_84981, LSAT_1_V5_GN_4_47420, LSAT_1_V5_GN_5_190860, LSAT_1_V5_GN_5_103001, LSAT_1_V5_GN_7_22341, LSAT_1_V5_GN_6_96420, LSAT_1_V5_GN_7_22361, LSAT_1_V5_GN_7_22400, LSAT_1_V5_GN_7_97701, LSAT_1_V5_GN_7_88340, LSAT_1_V5_GN_7_42121, LSAT_1_V5_GN_3_132221, LSAT_1_V5_GN_1_25980, LSAT_1_V5_GN_8_77480, LSAT_1_V5_GN_9_99740, LSAT_1_V5_GN_9_115840, LSAT_1_V5_GN_8_82520
   follows step 2

Genes (32): LSAT_1_V5_GN_2_77700, LSAT_1_V5_GN_2_12940, LSAT_1_V5_GN_4_61320, LSAT_1_V5_GN_4_103321, LSAT_1_V5_GN_5_190860, LSAT_1_V5_GN_5_103001, LSAT_1_V5_GN_7_22341, LSAT_1_V5_GN_6_96420, LSAT_1_V5_GN_7_22361, LSAT_1_V5_GN_7_22400, LSAT_1_V5_GN_7_97701, LSAT_1_V5_GN_7_88340, LSAT_1_V5_GN_7_42121, LSAT_1_V5_GN_3_132221, LSAT_1_V5_GN_1_25980, LSAT_1_V5_GN_8_77480, LSAT_1_V5_GN_9_99740, LSAT_1_V5_GN_9_115840, LSAT_1_V5_GN_8_82520, LSAT_1_V5_GN_4_125820, LSAT_1_V5_GN_2_5940, LSAT_1_V5_GN_6_112040, LSAT_1_V5_GN_1_63680, LSAT_1_V5_GN_7_75601, LSAT_1_V5_GN_3_107180, LSAT_1_V5_GN_2_117781, LSAT_1_V5_GN_5_72480, LSAT_1_V5_GN_3_122260, LSAT_1_V5_GN_3_121480, LSAT_1_V5_GN_5_85041, LSAT_1_V5_GN_5_84981, LSAT_1_V5_GN_4_47420
